Organism: Bifidobacterium scardovii. Proteins placed by automatic annotation (unreviewed entries).

Sub-pathway: 7,8-dihydroneopterin triphosphate from GTP
Step 1 of 1: GTP cyclohydrolase I (EC 3.5.4.16). Genes: folE (BSCA_2227, A0A087D7M9)
  GTP + H2O = 7,8-dihydroneopterin 3'-triphosphate + formate + H(+) [RHEA:17473]

Pathway: 7,8-dihydroneopterin triphosphate biosynthesis (cofactor biosynthesis) in Bifidobacterium scardovii.
